Organism: Glaciecola 4H-3-7YE-5 4H-3-7YE-5, genome GCA_000212335.1 (Gammaproteobacteria); 5 of 9 orthologous groups of one pathway present.

- UbiC, Chorismate lyase (COG3161; EC 4.1.3.40): Glaag_0071 (AEE21040.1, 194 aa)
  chorismate = 4-hydroxybenzoate + pyruvate
- UbiA, 4-hydroxybenzoate polyprenyltransferase (COG0382; EC 2.5.1.39): Glaag_0072 (AEE21041.1, 280 aa)
  an all-trans-polyprenyl diphosphate + 4-hydroxybenzoate = a 4-hydroxy-3-(all-trans-polyprenyl)benzoate + diphosphate
- UbiH, 2-polyprenyl-6-methoxyphenol hydroxylase (COG0654; EC 1.14.13.240): Glaag_0864 (AEE21827.1, 408 aa), Glaag_1707 (AEE22657.1, 385 aa), Glaag_3657 (AEE24586.1, 395 aa)
  a 2-(all-trans-polyprenyl)phenol + NADPH + O2 + H(+) = a 3-(all-trans-polyprenyl)benzene-1,2-diol + NADP(+) + H2O
- AarF, Probable protein kinase of UbiI (COG0661): Glaag_4090 (AEE25014.1, 544 aa)
- UbiG, 2-polyprenyl-6-hydroxyphenol methylase (COG2227; EC 2.1.1.222): Glaag_1271 (AEE22232.1, 293 aa), Glaag_2088 (AEE23033.1, 252 aa), Glaag_2522 (AEE23464.1, 239 aa)
  a 3-(all-trans-polyprenyl)benzene-1,2-diol + S-adenosyl-L-methionine = a 2-methoxy-6-(all-trans-polyprenyl)phenol + S-adenosyl-L-homocysteine + H(+)
Not found in this genome: UbiD (COG0043), UbiX (COG0163), COQ7 (COG2941), COQ4 (COG5031)

Pathway or system: Ubiquinone biosynthesis.
